Pathway: Fatty acid elongation - Emydura macquarii macquarii (eastern short-necked turtle)
KEGG pathway emq00062
Organism: Emydura macquarii macquarii (eastern short-necked turtle) (Eukaryotes > Animals > Reptiles > Testudines)
Derived from the reference map by orthology, which does not show that the pathway is active here.
Only part of this genome's gene assignments is listed here.
Class: Metabolism > Lipid metabolism

## Fatty acid elongation in mitochondria (module M00085, complete in this genome)
1) Acyl-CoA + Acetyl-CoA => 3-Oxoacyl-CoA. Acyl-CoA + Acetyl-CoA <=> CoA + 3-Oxoacyl-CoA (R00391, EC 2.3.1.16). Catalysed by acetyl-CoA acyltransferase 2: ACAA2 (137151152).
2) 3-Oxoacyl-CoA <=> (3S)-3-Hydroxyacyl-CoA. (3S)-3-Hydroxyacyl-CoA + NAD+ <=> 3-Oxoacyl-CoA + NADH + H+ (R01778, EC 1.1.1.211, 1.1.1.35). Catalysed by 3-hydroxyacyl-CoA dehydrogenase: HADH (137166454); enoyl-CoA hydratase / long-chain 3-hydroxyacyl-CoA dehydrogenase: HADHA (137154710).
3) (3S)-3-Hydroxyacyl-CoA <=> trans-2,3-Dehydroacyl-CoA. (3S)-3-Hydroxyacyl-CoA <=> trans-2,3-Dehydroacyl-CoA + H2O (R02685, EC 4.2.1.17). Catalysed by enoyl-CoA hydratase: ECHS1 (137147063); enoyl-CoA hydratase / long-chain 3-hydroxyacyl-CoA dehydrogenase: HADHA.
4) trans-2,3-Dehydroacyl-CoA => Acyl-CoA. Acyl-CoA + NADP+ <=> trans-2,3-Dehydroacyl-CoA + NADPH + H+ (R07162, EC 1.3.1.38). Catalysed by mitochondrial enoyl-[acyl-carrier protein] reductase / trans-2-enoyl-CoA reductase: MECR (137141714).
5) From the substrate of step 1: Butanoyl-CoA + Acetyl-CoA => 3-Oxohexanoyl-CoA. Acetyl-CoA + Butanoyl-CoA <=> CoA + 3-Oxohexanoyl-CoA (R01177, EC 2.3.1.16). Catalysed by acetyl-CoA acyltransferase 2: ACAA2.
6) 3-Oxohexanoyl-CoA <=> (S)-Hydroxyhexanoyl-CoA. (S)-Hydroxyhexanoyl-CoA + NAD+ <=> 3-Oxohexanoyl-CoA + NADH + H+ (R04748, EC 1.1.1.211, 1.1.1.35). Catalysed by 3-hydroxyacyl-CoA dehydrogenase: HADH; enoyl-CoA hydratase / long-chain 3-hydroxyacyl-CoA dehydrogenase: HADHA.
7) (S)-Hydroxyhexanoyl-CoA <=> trans-Hex-2-enoyl-CoA. (S)-Hydroxyhexanoyl-CoA <=> trans-Hex-2-enoyl-CoA + H2O (R04749, EC 4.2.1.17). Catalysed by enoyl-CoA hydratase: ECHS1; enoyl-CoA hydratase / long-chain 3-hydroxyacyl-CoA dehydrogenase: HADHA.
8) trans-Hex-2-enoyl-CoA => Hexanoyl-CoA. trans-Hex-2-enoyl-CoA + NADPH + H+ <=> Hexanoyl-CoA + NADP+ (R06985, EC 1.3.1.38). Catalysed by mitochondrial enoyl-[acyl-carrier protein] reductase / trans-2-enoyl-CoA reductase: MECR.
9) Hexanoyl-CoA + Acetyl-CoA => 3-Oxooctanoyl-CoA. Hexanoyl-CoA + Acetyl-CoA <=> CoA + 3-Oxooctanoyl-CoA (R04747, EC 2.3.1.16). Catalysed by acetyl-CoA acyltransferase 2: ACAA2.
10) 3-Oxooctanoyl-CoA <=> (S)-3-Hydroxyoctanoyl-CoA. (S)-3-Hydroxyoctanoyl-CoA + NAD+ <=> 3-Oxooctanoyl-CoA + NADH + H+ (R04745, EC 1.1.1.211, 1.1.1.35). Catalysed by 3-hydroxyacyl-CoA dehydrogenase: HADH; enoyl-CoA hydratase / long-chain 3-hydroxyacyl-CoA dehydrogenase: HADHA.
11) (S)-3-Hydroxyoctanoyl-CoA <=> trans-Oct-2-enoyl-CoA. (S)-3-Hydroxyoctanoyl-CoA <=> trans-Oct-2-enoyl-CoA + H2O (R04746, EC 4.2.1.17). Catalysed by enoyl-CoA hydratase: ECHS1; enoyl-CoA hydratase / long-chain 3-hydroxyacyl-CoA dehydrogenase: HADHA.
12) trans-Oct-2-enoyl-CoA => Octanoyl-CoA. Octanoyl-CoA + NADP+ <=> trans-Oct-2-enoyl-CoA + NADPH + H+ (R03776, EC 1.3.1.38). Catalysed by mitochondrial enoyl-[acyl-carrier protein] reductase / trans-2-enoyl-CoA reductase: MECR.
13) Octanoyl-CoA + Acetyl-CoA => 3-Oxodecanoyl-CoA. Octanoyl-CoA + Acetyl-CoA <=> CoA + 3-Oxodecanoyl-CoA (R03778, EC 2.3.1.16). Catalysed by acetyl-CoA acyltransferase 2: ACAA2.
14) 3-Oxodecanoyl-CoA <=> (S)-Hydroxydecanoyl-CoA. (S)-Hydroxydecanoyl-CoA + NAD+ <=> 3-Oxodecanoyl-CoA + NADH + H+ (R04743, EC 1.1.1.211, 1.1.1.35). Catalysed by 3-hydroxyacyl-CoA dehydrogenase: HADH; enoyl-CoA hydratase / long-chain 3-hydroxyacyl-CoA dehydrogenase: HADHA.
15) (S)-Hydroxydecanoyl-CoA <=> trans-Dec-2-enoyl-CoA. (S)-Hydroxydecanoyl-CoA <=> trans-Dec-2-enoyl-CoA + H2O (R04744, EC 4.2.1.17). Catalysed by enoyl-CoA hydratase: ECHS1; enoyl-CoA hydratase / long-chain 3-hydroxyacyl-CoA dehydrogenase: HADHA.
16) trans-Dec-2-enoyl-CoA => Decanoyl-CoA. Decanoyl-CoA + NADP+ <=> trans-Dec-2-enoyl-CoA + NADPH + H+ (R04753, EC 1.3.1.38). Catalysed by mitochondrial enoyl-[acyl-carrier protein] reductase / trans-2-enoyl-CoA reductase: MECR.
17) Decanoyl-CoA + Acetyl-CoA => 3-Oxododecanoyl-CoA. Decanoyl-CoA + Acetyl-CoA <=> CoA + 3-Oxododecanoyl-CoA (R04742, EC 2.3.1.16). Catalysed by acetyl-CoA acyltransferase 2: ACAA2.
18) 3-Oxododecanoyl-CoA <=> (S)-3-Hydroxydodecanoyl-CoA. (S)-3-Hydroxydodecanoyl-CoA + NAD+ <=> 3-Oxododecanoyl-CoA + NADH + H+ (R04741, EC 1.1.1.211, 1.1.1.35). Catalysed by 3-hydroxyacyl-CoA dehydrogenase: HADH; enoyl-CoA hydratase / long-chain 3-hydroxyacyl-CoA dehydrogenase: HADHA.
19) (S)-3-Hydroxydodecanoyl-CoA <=> 2-trans-Dodecenoyl-CoA. (S)-3-Hydroxydodecanoyl-CoA <=> 2-trans-Dodecenoyl-CoA + H2O (R04170, EC 4.2.1.17). Catalysed by enoyl-CoA hydratase: ECHS1; enoyl-CoA hydratase / long-chain 3-hydroxyacyl-CoA dehydrogenase: HADHA.
20) 2-trans-Dodecenoyl-CoA => Lauroyl-CoA. Lauroyl-CoA + NADP+ <=> 2-trans-Dodecenoyl-CoA + NADPH + H+ (R03856, EC 1.3.1.38). Catalysed by mitochondrial enoyl-[acyl-carrier protein] reductase / trans-2-enoyl-CoA reductase: MECR.
21) Lauroyl-CoA + Acetyl-CoA => 3-Oxotetradecanoyl-CoA. Lauroyl-CoA + Acetyl-CoA <=> CoA + 3-Oxotetradecanoyl-CoA (R03858, EC 2.3.1.16). Catalysed by acetyl-CoA acyltransferase 2: ACAA2.
22) 3-Oxotetradecanoyl-CoA <=> (S)-3-Hydroxytetradecanoyl-CoA. (S)-3-Hydroxytetradecanoyl-CoA + NAD+ <=> 3-Oxotetradecanoyl-CoA + NADH (R04739, EC 1.1.1.211, 1.1.1.35). Catalysed by 3-hydroxyacyl-CoA dehydrogenase: HADH; enoyl-CoA hydratase / long-chain 3-hydroxyacyl-CoA dehydrogenase: HADHA.
23) (S)-3-Hydroxytetradecanoyl-CoA <=> trans-Tetradec-2-enoyl-CoA. (S)-3-Hydroxytetradecanoyl-CoA <=> trans-Tetradec-2-enoyl-CoA + H2O (R04740, EC 4.2.1.17). Catalysed by enoyl-CoA hydratase: ECHS1; enoyl-CoA hydratase / long-chain 3-hydroxyacyl-CoA dehydrogenase: HADHA.
24) trans-Tetradec-2-enoyl-CoA => Tetradecanoyl-CoA. Tetradecanoyl-CoA + NADP+ <=> trans-Tetradec-2-enoyl-CoA + NADPH + H+ (R03989, EC 1.3.1.38). Catalysed by mitochondrial enoyl-[acyl-carrier protein] reductase / trans-2-enoyl-CoA reductase: MECR.
25) Tetradecanoyl-CoA + Acetyl-CoA => 3-Oxopalmitoyl-CoA. Tetradecanoyl-CoA + Acetyl-CoA <=> CoA + 3-Oxopalmitoyl-CoA (R03991, EC 2.3.1.16). Catalysed by acetyl-CoA acyltransferase 2: ACAA2.
26) 3-Oxopalmitoyl-CoA <=> (S)-3-Hydroxyhexadecanoyl-CoA. (S)-3-Hydroxyhexadecanoyl-CoA + NAD+ <=> 3-Oxopalmitoyl-CoA + NADH + H+ (R04737, EC 1.1.1.211, 1.1.1.35). Catalysed by 3-hydroxyacyl-CoA dehydrogenase: HADH; enoyl-CoA hydratase / long-chain 3-hydroxyacyl-CoA dehydrogenase: HADHA.
27) (S)-3-Hydroxyhexadecanoyl-CoA <=> trans-Hexadec-2-enoyl-CoA. (S)-3-Hydroxyhexadecanoyl-CoA <=> trans-Hexadec-2-enoyl-CoA + H2O (R04738, EC 4.2.1.17). Catalysed by enoyl-CoA hydratase: ECHS1; enoyl-CoA hydratase / long-chain 3-hydroxyacyl-CoA dehydrogenase: HADHA.
28) trans-Hexadec-2-enoyl-CoA => Palmitoyl-CoA. Palmitoyl-CoA + NADP+ <=> trans-Hexadec-2-enoyl-CoA + NADPH + H+ (R01278, EC 1.3.1.38). Catalysed by mitochondrial enoyl-[acyl-carrier protein] reductase / trans-2-enoyl-CoA reductase: MECR.

## Further reactions
  Palmitoyl-CoA => Hexadecanoic acid. Palmitoyl-CoA + H2O <=> CoA + Hexadecanoic acid (R01274, EC 3.1.2.2, 3.1.2.22). Catalysed by palmitoyl-protein thioesterase: PPT1 (137143828), PPT2 (137161134); acyl-coenzyme A thioesterase 7: ACOT7 (137165687).
  Malonyl-CoA + Very-long-chain acyl-CoA => Very-long-chain 3-oxoacyl-CoA. Very-long-chain acyl-CoA + Malonyl-CoA <=> Very-long-chain 3-oxoacyl-CoA + CO2 + CoA (R10825, EC 2.3.1.199). Catalysed by elongation of very long chain fatty acids protein 5: ELOVL5 (137164598); elongation of very long chain fatty acids protein 4: 137141868, ELOVL4 (137143062); elongation of very long chain fatty acids protein 7: ELOVL7 (137166995).
  Very-long-chain (3R)-3-hydroxyacyl-CoA => Very-long-chain trans-2,3-dehydroacyl-CoA. Very-long-chain (3R)-3-hydroxyacyl-CoA <=> Very-long-chain trans-2,3-dehydroacyl-CoA + H2O (R10827, EC 4.2.1.134). Catalysed by very-long-chain (3R)-3-hydroxyacyl-CoA dehydratase: HACD2 (137153823), HACD4 (137156535), HACD3 (137158034), HACD1 (137162459).
  Very-long-chain trans-2,3-dehydroacyl-CoA => Long-chain acyl-CoA. Very-long-chain acyl-CoA + NADP+ <=> Very-long-chain trans-2,3-dehydroacyl-CoA + NADPH + H+ (R10828, EC 1.3.1.93). Catalysed by very-long-chain enoyl-CoA reductase: 137146858, TECR (137163263).
  Long-chain acyl-CoA => Long-chain fatty acid. Long-chain acyl-CoA + H2O <=> Long-chain fatty acid + CoA (R09450, EC 3.1.2.2). Catalysed by acyl-coenzyme A thioesterase THEM4: 137167430; acyl-coenzyme A thioesterase 7: ACOT7; acyl-coenzyme A thioesterase MBLAC2: MBLAC2 (137167213).

## Modules complete in this genome
  Fatty acid elongation in mitochondria (M00085)
